Organism: Paracoccus salipaludis. Proteins placed by automatic annotation (unreviewed entries).

Member: 3-deoxy-8-phosphooctulonate synthase (EC 2.5.1.55). Genes: kdsA (CK240_02040, A0A2A2GPQ4)
  D-arabinose 5-phosphate + phosphoenolpyruvate + H2O = 3-deoxy-alpha-D-manno-2-octulosonate-8-phosphate + phosphate [RHEA:14053]

Pathway: lipopolysaccharide biosynthesis (bacterial outer membrane biogenesis) in Paracoccus salipaludis.
